Organism: Panicum hallii
Source: MapMan bin assignment (PLAZA 5.0)

N-terminal myristoylation (1):
Pahal.5G187300

Cys-linked prenylation (4):
Pahal.7G351300, Pahal.2G330000, Pahal.5G474000, Pahal.5G167400

Cys-linked S-acylation (3):
Pahal.1G064200, Pahal.4G069400, Pahal.8G204800

Glycophosphatidylinositol (GPI) anchor addition (25):
Pahal.1G007000, Pahal.1G089232, Pahal.1G283200, Pahal.1G312000, Pahal.1G353100, Pahal.2G095800, Pahal.2G126900, Pahal.2G265401, Pahal.3G133100, Pahal.3G436700, Pahal.3G484600, Pahal.4G090500, Pahal.5G024900, Pahal.5G051000, Pahal.5G204100, Pahal.5G204500, Pahal.5G204800, Pahal.5G431500, Pahal.5G485800, Pahal.6G301000, Pahal.7G339000, Pahal.7G339300, Pahal.9G580500, Pahal.9G610400, Pahal.9G620500

MapMan bin: Protein modification > lipidation
Identifier: 18.3
Parent bin: Protein modification
Child terms with annotated genes: Protein modification > lipidation > N-terminal myristoylation (1); Protein modification > lipidation > Cys-linked prenylation (4); Protein modification > lipidation > Cys-linked S-acylation (3); Protein modification > lipidation > glycophosphatidylinositol (GPI) anchor addition (25)
